Carbon fixation in photosynthetic organisms - Methylomonas methanica
KEGG pathway mmt00710
Organism: Methylomonas methanica (Prokaryotes > Bacteria > other Gammaproteobacteria > Methylomonas)
Derived from the reference map by orthology, which does not show that the pathway is active here.
Class: Metabolism > Energy metabolism

## CAM (Crassulacean acid metabolism), dark (module M00168, complete in this genome)
(1) Phosphoenolpyruvate + CO2 => Oxaloacetate. Orthophosphate + Oxaloacetate <=> H2O + Phosphoenolpyruvate + CO2 (R00345, EC 4.1.1.31). Catalysed by phosphoenolpyruvate carboxylase: Metme_3258.
(2) Oxaloacetate => (S)-Malate. (S)-Malate + NAD+ <=> Oxaloacetate + NADH + H+ (R00342, EC 1.1.1.37). Catalysed by malate dehydrogenase: Metme_2714.

## Reductive pentose phosphate cycle (Calvin cycle) (module M00165, partly present)
(1) CO2 + D-Ribulose 1,5-bisphosphate => 3-Phospho-D-glycerate. Reaction R00024. No gene is listed for this step.
(2) 3-Phospho-D-glycerate => 3-Phospho-D-glyceroyl phosphate. ATP + 3-Phospho-D-glycerate <=> ADP + 3-Phospho-D-glyceroyl phosphate (R01512, EC 2.7.2.3). Catalysed by phosphoglycerate kinase: Metme_0826.
(3) 3-Phospho-D-glyceroyl phosphate => D-Glyceraldehyde 3-phosphate. D-Glyceraldehyde 3-phosphate + Orthophosphate + NAD+ <=> 3-Phospho-D-glyceroyl phosphate + NADH + H+ (R01061, EC 1.2.1.12). Catalysed by glyceraldehyde 3-phosphate dehydrogenase (phosphorylating): Metme_0765, Metme_3735.
(4) D-Glyceraldehyde 3-phosphate <=> Glycerone phosphate (R01015, EC 5.3.1.1). Catalysed by triosephosphate isomerase (TIM): Metme_3290.
(5) D-Glyceraldehyde 3-phosphate + Glycerone phosphate => D-Fructose 1,6-bisphosphate. D-Fructose 1,6-bisphosphate <=> Glycerone phosphate + D-Glyceraldehyde 3-phosphate (R01068, EC 4.1.2.13). Catalysed by fructose-bisphosphate aldolase, class II: Metme_0470, Metme_4075.
(6) D-Fructose 1,6-bisphosphate => D-Fructose 6-phosphate. D-Fructose 1,6-bisphosphate + H2O <=> D-Fructose 6-phosphate + Orthophosphate (R00762, EC 3.1.3.11). Catalysed by fructose-1,6-bisphosphatase I: Metme_1305.
(7) D-Fructose 6-phosphate + D-Glyceraldehyde 3-phosphate <=> D-Erythrose 4-phosphate + D-Xylulose 5-phosphate (R01067, EC 2.2.1.1). Catalysed by transketolase: Metme_0743, Metme_4078.
(8) D-Erythrose 4-phosphate + Glycerone phosphate => Sedoheptulose 1,7-bisphosphate. Sedoheptulose 1,7-bisphosphate <=> Glycerone phosphate + D-Erythrose 4-phosphate (R01829, EC 4.1.2.13). Catalysed by fructose-bisphosphate aldolase, class II: Metme_0470, Metme_4075.
(9) From the product of step 7: D-Erythrose 4-phosphate + D-Fructose 6-phosphate => Sedoheptulose 7-phosphate + D-Glyceraldehyde 3-phosphate. Sedoheptulose 7-phosphate + D-Glyceraldehyde 3-phosphate <=> D-Erythrose 4-phosphate + D-Fructose 6-phosphate (R08575, EC 2.2.1.2). Catalysed by transaldolase: Metme_4076.
(10) From the product of step 8: Sedoheptulose 1,7-bisphosphate => Sedoheptulose 7-phosphate. Reaction R01845. No gene is listed for this step.
(11) Sedoheptulose 7-phosphate + D-Glyceraldehyde 3-phosphate <=> D-Ribose 5-phosphate + D-Xylulose 5-phosphate (R01641, EC 2.2.1.1). Catalysed by transketolase: Metme_0743, Metme_4078.
(12) D-Ribose 5-phosphate <=> D-Ribulose 5-phosphate (R01056, EC 5.3.1.6). Catalysed by ribose 5-phosphate isomerase A: Metme_1134, Metme_2563.
(13) From the product of step 11: D-Xylulose 5-phosphate => D-Ribulose 5-phosphate. D-Ribulose 5-phosphate <=> D-Xylulose 5-phosphate (R01529, EC 5.1.3.1). Catalysed by ribulose-phosphate 3-epimerase: Metme_2926.
(14) D-Ribulose 5-phosphate => D-Ribulose 1,5-bisphosphate. Reaction R01523. No gene is listed for this step.

## Further reactions
  Pyruvate => Phosphoenolpyruvate. ATP + Pyruvate + Orthophosphate <=> AMP + Phosphoenolpyruvate + Diphosphate (R00206, EC 2.7.9.1). Catalysed by pyruvate, orthophosphate dikinase: Metme_2200.

## Modules complete in this genome
  CAM (Crassulacean acid metabolism), dark (M00168)
